# Pavir.1KG470100 targets (part 7 of 11)

Organism: Panicum virgatum
Source: PlantRegMap

Genes with the motif in their promoter, continued:
Pavir.6NG051700, Pavir.6NG052100, Pavir.6NG052700, Pavir.6NG052800, Pavir.6NG053000, Pavir.6NG053900, Pavir.6NG054300, Pavir.6NG055100, Pavir.6NG055500, Pavir.6NG055700, Pavir.6NG056100, Pavir.6NG056200, Pavir.6NG059200, Pavir.6NG059300, Pavir.6NG059500, Pavir.6NG060400, Pavir.6NG060900, Pavir.6NG061500, Pavir.6NG062800, Pavir.6NG063000, Pavir.6NG063400, Pavir.6NG064400, Pavir.6NG065100, Pavir.6NG065600, Pavir.6NG066200,
Pavir.6NG066500, Pavir.6NG067400, Pavir.6NG067800, Pavir.6NG068200, Pavir.6NG068300, Pavir.6NG069000, Pavir.6NG069300, Pavir.6NG069500, Pavir.6NG070200, Pavir.6NG070400, Pavir.6NG071700, Pavir.6NG072100, Pavir.6NG072200, Pavir.6NG072500, Pavir.6NG073000, Pavir.6NG073300, Pavir.6NG073400, Pavir.6NG074900, Pavir.6NG075200, Pavir.6NG075300, Pavir.6NG075400, Pavir.6NG077500, Pavir.6NG077600, Pavir.6NG079500, Pavir.6NG081000,
Pavir.6NG081500, Pavir.6NG082000, Pavir.6NG082100, Pavir.6NG083200, Pavir.6NG083700, Pavir.6NG084500, Pavir.6NG086000, Pavir.6NG087300, Pavir.6NG087400, Pavir.6NG090100, Pavir.6NG090200, Pavir.6NG090600, Pavir.6NG090700, Pavir.6NG091100, Pavir.6NG091800, Pavir.6NG092700, Pavir.6NG093300, Pavir.6NG094100, Pavir.6NG094800, Pavir.6NG094900, Pavir.6NG096700, Pavir.6NG097100, Pavir.6NG098000, Pavir.6NG098700, Pavir.6NG099700,
Pavir.6NG099800, Pavir.6NG100000, Pavir.6NG100100, Pavir.6NG100400, Pavir.6NG100600, Pavir.6NG101200, Pavir.6NG102700, Pavir.6NG102800, Pavir.6NG103000, Pavir.6NG103200, Pavir.6NG103500, Pavir.6NG103700, Pavir.6NG104700, Pavir.6NG104800, Pavir.6NG106600, Pavir.6NG107700, Pavir.6NG108400, Pavir.6NG108800, Pavir.6NG109300, Pavir.6NG112200, Pavir.6NG112300, Pavir.6NG112700, Pavir.6NG116400, Pavir.6NG116700, Pavir.6NG117000,
Pavir.6NG117400, Pavir.6NG117700, Pavir.6NG118300, Pavir.6NG118600, Pavir.6NG119700, Pavir.6NG120200, Pavir.6NG120800, Pavir.6NG121100, Pavir.6NG121600, Pavir.6NG121900, Pavir.6NG122700, Pavir.6NG123200, Pavir.6NG123800, Pavir.6NG123900, Pavir.6NG124600, Pavir.6NG124700, Pavir.6NG124800, Pavir.6NG125400, Pavir.6NG126400, Pavir.6NG126600, Pavir.6NG126700, Pavir.6NG127400, Pavir.6NG128100, Pavir.6NG128200, Pavir.6NG128300,
Pavir.6NG128400, Pavir.6NG129600, Pavir.6NG129800, Pavir.6NG130100, Pavir.6NG131200, Pavir.6NG131800, Pavir.6NG132200, Pavir.6NG132300, Pavir.6NG132800, Pavir.6NG132900, Pavir.6NG133400, Pavir.6NG133600, Pavir.6NG134300, Pavir.6NG134600, Pavir.6NG136200, Pavir.6NG136300, Pavir.6NG137500, Pavir.6NG137800, Pavir.6NG138400, Pavir.6NG138800, Pavir.6NG140100, Pavir.6NG140200, Pavir.6NG141700, Pavir.6NG142400, Pavir.6NG142500,
Pavir.6NG142700, Pavir.6NG142900, Pavir.6NG143000, Pavir.6NG143100, Pavir.6NG143300, Pavir.6NG143400, Pavir.6NG143700, Pavir.6NG143800, Pavir.6NG144800, Pavir.6NG144900, Pavir.6NG145300, Pavir.6NG145400, Pavir.6NG145600, Pavir.6NG146300, Pavir.6NG146500, Pavir.6NG146600, Pavir.6NG147000, Pavir.6NG147900, Pavir.6NG148000, Pavir.6NG148700, Pavir.6NG149600, Pavir.6NG150400, Pavir.6NG150500, Pavir.6NG153600, Pavir.6NG154300,
Pavir.6NG155300, Pavir.6NG155900, Pavir.6NG157100, Pavir.6NG157700, Pavir.6NG158000, Pavir.6NG158600, Pavir.6NG159100, Pavir.6NG159900, Pavir.6NG161400, Pavir.6NG161800, Pavir.6NG162700, Pavir.6NG163100, Pavir.6NG163500, Pavir.6NG164900, Pavir.6NG165500, Pavir.6NG165600, Pavir.6NG166100, Pavir.6NG167100, Pavir.6NG168800, Pavir.6NG168900, Pavir.6NG169300, Pavir.6NG169700, Pavir.6NG170500, Pavir.6NG170900, Pavir.6NG171800,
Pavir.6NG171900, Pavir.6NG172200, Pavir.6NG173400, Pavir.6NG173800, Pavir.6NG174900, Pavir.6NG175200, Pavir.6NG175500, Pavir.6NG175800, Pavir.6NG176200, Pavir.6NG176700, Pavir.6NG176800, Pavir.6NG177400, Pavir.6NG178600, Pavir.6NG181100, Pavir.6NG181200, Pavir.6NG181300, Pavir.6NG181400, Pavir.6NG181500, Pavir.6NG182800, Pavir.6NG182900, Pavir.6NG183900, Pavir.6NG184100, Pavir.6NG184400, Pavir.6NG184800, Pavir.6NG186200,
Pavir.6NG186300, Pavir.6NG187500, Pavir.6NG187600, Pavir.6NG187900, Pavir.6NG189000, Pavir.6NG189700, Pavir.6NG189800, Pavir.6NG190000, Pavir.6NG190200, Pavir.6NG190400, Pavir.6NG191100, Pavir.6NG192500, Pavir.6NG193100, Pavir.6NG193200, Pavir.6NG193400, Pavir.6NG193500, Pavir.6NG193700, Pavir.6NG194000, Pavir.6NG194300, Pavir.6NG195900, Pavir.6NG196200, Pavir.6NG196900, Pavir.6NG197900, Pavir.6NG198200, Pavir.6NG198600,
Pavir.6NG198700, Pavir.6NG198800, Pavir.6NG198900, Pavir.6NG199000, Pavir.6NG199100, Pavir.6NG199800, Pavir.6NG200300, Pavir.6NG201000, Pavir.6NG201100, Pavir.6NG201600, Pavir.6NG201700, Pavir.6NG201800, Pavir.6NG204000, Pavir.6NG204500, Pavir.6NG205400, Pavir.6NG205600, Pavir.6NG208200, Pavir.6NG208600, Pavir.6NG208700, Pavir.6NG209500, Pavir.6NG209700, Pavir.6NG210100, Pavir.6NG210400, Pavir.6NG211000, Pavir.6NG211500,
Pavir.6NG211800, Pavir.6NG212700, Pavir.6NG212800, Pavir.6NG213100, Pavir.6NG213500, Pavir.6NG214100, Pavir.6NG215200, Pavir.6NG215300, Pavir.6NG215400, Pavir.6NG216300, Pavir.6NG216900, Pavir.6NG217500, Pavir.6NG218100, Pavir.6NG218800, Pavir.6NG219000, Pavir.6NG219200, Pavir.6NG220100, Pavir.6NG220200, Pavir.6NG220900, Pavir.6NG222400, Pavir.6NG222700, Pavir.6NG223000, Pavir.6NG223600, Pavir.6NG224300, Pavir.6NG226600,
Pavir.6NG227300, Pavir.6NG228000, Pavir.6NG228100, Pavir.6NG228200, Pavir.6NG228600, Pavir.6NG229000, Pavir.6NG229200, Pavir.6NG229600, Pavir.6NG229900, Pavir.6NG231100, Pavir.6NG231200, Pavir.6NG231400, Pavir.6NG232000, Pavir.6NG233900, Pavir.6NG234700, Pavir.6NG235300, Pavir.6NG235500, Pavir.6NG238800, Pavir.6NG239100, Pavir.6NG239200, Pavir.6NG241300, Pavir.6NG241500, Pavir.6NG241600, Pavir.6NG242200, Pavir.6NG242300,
Pavir.6NG242900, Pavir.6NG243600, Pavir.6NG245500, Pavir.6NG247000, Pavir.6NG247100, Pavir.6NG248200, Pavir.6NG251000, Pavir.6NG251200, Pavir.6NG251400, Pavir.6NG251600, Pavir.6NG253900, Pavir.6NG254100, Pavir.6NG255500, Pavir.6NG255700, Pavir.6NG256300, Pavir.6NG256800, Pavir.6NG257900, Pavir.6NG258000, Pavir.6NG258200, Pavir.6NG258400, Pavir.6NG259200, Pavir.6NG259400, Pavir.6NG261000, Pavir.6NG262000, Pavir.6NG262800,
Pavir.6NG263400, Pavir.6NG263500, Pavir.6NG264300, Pavir.6NG264400, Pavir.6NG265000, Pavir.6NG267000, Pavir.6NG267300, Pavir.6NG267700, Pavir.6NG270300, Pavir.6NG271900, Pavir.6NG273300, Pavir.6NG274400, Pavir.6NG274500, Pavir.6NG275200, Pavir.6NG275300, Pavir.6NG277100, Pavir.6NG277400, Pavir.6NG278900, Pavir.6NG279000, Pavir.6NG279100, Pavir.6NG279200, Pavir.6NG279900, Pavir.6NG280500, Pavir.6NG281900, Pavir.6NG282700,
Pavir.6NG283800, Pavir.6NG284600, Pavir.6NG284900, Pavir.6NG285400, Pavir.6NG286800, Pavir.6NG288200, Pavir.6NG288300, Pavir.6NG288800, Pavir.6NG288900, Pavir.6NG289500, Pavir.6NG290000, Pavir.6NG290100, Pavir.6NG290600, Pavir.6NG290900, Pavir.6NG291600, Pavir.6NG291700, Pavir.6NG292300, Pavir.6NG294400, Pavir.6NG294800, Pavir.6NG295600, Pavir.6NG298700, Pavir.6NG299100, Pavir.6NG299200, Pavir.6NG299500, Pavir.6NG299600,
Pavir.6NG300100, Pavir.6NG301400, Pavir.6NG302300, Pavir.6NG302500, Pavir.6NG302600, Pavir.6NG303800, Pavir.6NG304600, Pavir.6NG305600, Pavir.6NG306500, Pavir.6NG307000, Pavir.6NG307300, Pavir.6NG307800, Pavir.6NG307900, Pavir.6NG309000, Pavir.6NG309500, Pavir.6NG310100, Pavir.6NG311800, Pavir.6NG312100, Pavir.6NG312300, Pavir.6NG312500, Pavir.6NG312800, Pavir.6NG314600, Pavir.6NG314800, Pavir.6NG315800, Pavir.6NG316000,
Pavir.6NG316400, Pavir.6NG316500, Pavir.6NG316700, Pavir.6NG317200, Pavir.6NG318500, Pavir.6NG318700, Pavir.6NG318800, Pavir.6NG319000, Pavir.6NG319100, Pavir.6NG319400, Pavir.6NG319700, Pavir.6NG320100, Pavir.6NG320900, Pavir.6NG321100, Pavir.6NG321400, Pavir.6NG322600, Pavir.6NG323500, Pavir.6NG325000, Pavir.6NG325200, Pavir.6NG325300, Pavir.6NG326000, Pavir.6NG326100, Pavir.6NG327600, Pavir.6NG328600, Pavir.6NG329800,
Pavir.6NG329900, Pavir.6NG330900, Pavir.6NG331200, Pavir.6NG331400, Pavir.6NG331500, Pavir.6NG331800, Pavir.6NG332900, Pavir.6NG333200, Pavir.6NG333400, Pavir.6NG333500, Pavir.6NG333600, Pavir.6NG334000, Pavir.6NG335700, Pavir.6NG336000, Pavir.6NG337300, Pavir.6NG338000, Pavir.6NG338200, Pavir.6NG339300, Pavir.6NG341200, Pavir.6NG341400, Pavir.6NG341600, Pavir.6NG342900, Pavir.6NG343300, Pavir.6NG344100, Pavir.6NG344800,
Pavir.6NG345600, Pavir.6NG345800, Pavir.6NG346300, Pavir.6NG347200, Pavir.6NG347300, Pavir.6NG349800, Pavir.6NG351200, Pavir.6NG351300, Pavir.6NG351500, Pavir.6NG352500, Pavir.6NG353100, Pavir.6NG354100, Pavir.6NG354200, Pavir.6NG357700, Pavir.6NG358100, Pavir.6NG358200, Pavir.6NG359100, Pavir.6NG359700, Pavir.6NG360200, Pavir.6NG360800, Pavir.6NG361400, Pavir.6NG362000, Pavir.6NG362500, Pavir.6NG362800, Pavir.6NG363300,
Pavir.6NG363400, Pavir.6NG363700, Pavir.6NG363900, Pavir.6NG366200, Pavir.6NG366300, Pavir.6NG367400, Pavir.6NG367500, Pavir.6NG367900, Pavir.6NG368400, Pavir.6NG368800, Pavir.6NG368900, Pavir.6NG369100, Pavir.6NG369400, Pavir.6NG369500, Pavir.6NG370100, Pavir.6NG370400, Pavir.6NG370500, Pavir.6NG370700, Pavir.6NG370800, Pavir.6NG370900, Pavir.6NG371100, Pavir.6NG371700, Pavir.7KG000200, Pavir.7KG001000, Pavir.7KG001100,
Pavir.7KG001600, Pavir.7KG003400, Pavir.7KG003500, Pavir.7KG004700, Pavir.7KG004900, Pavir.7KG005500, Pavir.7KG006100, Pavir.7KG006200, Pavir.7KG006400, Pavir.7KG007100, Pavir.7KG007700, Pavir.7KG009100, Pavir.7KG009200, Pavir.7KG010300, Pavir.7KG010400, Pavir.7KG011200, Pavir.7KG012100, Pavir.7KG012900, Pavir.7KG013100, Pavir.7KG013700, Pavir.7KG013900, Pavir.7KG014400, Pavir.7KG014700, Pavir.7KG014800, Pavir.7KG015100,
Pavir.7KG016400, Pavir.7KG016800, Pavir.7KG016900, Pavir.7KG018100, Pavir.7KG018500, Pavir.7KG019500, Pavir.7KG019600, Pavir.7KG019700, Pavir.7KG022800, Pavir.7KG023700, Pavir.7KG024400, Pavir.7KG024900, Pavir.7KG025200, Pavir.7KG025300, Pavir.7KG025500, Pavir.7KG026800, Pavir.7KG026900, Pavir.7KG027000, Pavir.7KG027300, Pavir.7KG027500, Pavir.7KG027800, Pavir.7KG027900, Pavir.7KG028500, Pavir.7KG029000, Pavir.7KG029700,
Pavir.7KG030100, Pavir.7KG030600, Pavir.7KG030700, Pavir.7KG032800, Pavir.7KG033200, Pavir.7KG034100, Pavir.7KG035300, Pavir.7KG035500, Pavir.7KG036000, Pavir.7KG036800, Pavir.7KG037600, Pavir.7KG038700, Pavir.7KG039100, Pavir.7KG041100, Pavir.7KG041800, Pavir.7KG041900, Pavir.7KG042000, Pavir.7KG042500, Pavir.7KG043100, Pavir.7KG043700, Pavir.7KG043800, Pavir.7KG044100, Pavir.7KG044500, Pavir.7KG044600, Pavir.7KG044700,
Pavir.7KG045600, Pavir.7KG046000, Pavir.7KG046200, Pavir.7KG046500, Pavir.7KG046700, Pavir.7KG049200, Pavir.7KG049300, Pavir.7KG049800, Pavir.7KG050200, Pavir.7KG051600, Pavir.7KG051700, Pavir.7KG051800, Pavir.7KG053100, Pavir.7KG055700, Pavir.7KG055800, Pavir.7KG056000, Pavir.7KG056500, Pavir.7KG056600, Pavir.7KG057000, Pavir.7KG057800, Pavir.7KG059300, Pavir.7KG060000, Pavir.7KG061100, Pavir.7KG062800, Pavir.7KG063100,
Pavir.7KG063300, Pavir.7KG063700, Pavir.7KG064600, Pavir.7KG064800, Pavir.7KG065700, Pavir.7KG066200, Pavir.7KG066300, Pavir.7KG068200, Pavir.7KG068400, Pavir.7KG068800, Pavir.7KG069200, Pavir.7KG069500, Pavir.7KG070500, Pavir.7KG070600, Pavir.7KG071500, Pavir.7KG071600, Pavir.7KG071800, Pavir.7KG072300, Pavir.7KG073000, Pavir.7KG073200, Pavir.7KG073400, Pavir.7KG073700, Pavir.7KG075000, Pavir.7KG075200, Pavir.7KG075400,
Pavir.7KG076900, Pavir.7KG077800, Pavir.7KG079000, Pavir.7KG079100, Pavir.7KG080400, Pavir.7KG080800, Pavir.7KG081400, Pavir.7KG081500, Pavir.7KG082000, Pavir.7KG082400, Pavir.7KG083700, Pavir.7KG083800, Pavir.7KG084600, Pavir.7KG084800, Pavir.7KG085400, Pavir.7KG085800, Pavir.7KG085900, Pavir.7KG086200, Pavir.7KG086300, Pavir.7KG086700, Pavir.7KG087800, Pavir.7KG088800, Pavir.7KG091900, Pavir.7KG092400, Pavir.7KG094500,
Pavir.7KG094700, Pavir.7KG095600, Pavir.7KG096200, Pavir.7KG096400, Pavir.7KG096600, Pavir.7KG097800, Pavir.7KG098500, Pavir.7KG099100, Pavir.7KG099200, Pavir.7KG099400, Pavir.7KG099500, Pavir.7KG099900, Pavir.7KG101000, Pavir.7KG101300, Pavir.7KG102400, Pavir.7KG102800, Pavir.7KG102900, Pavir.7KG103400, Pavir.7KG103500, Pavir.7KG103800, Pavir.7KG103900, Pavir.7KG104400, Pavir.7KG104500, Pavir.7KG105200, Pavir.7KG106400,
Pavir.7KG107300, Pavir.7KG107900, Pavir.7KG108500, Pavir.7KG109900, Pavir.7KG111400, Pavir.7KG111500, Pavir.7KG111800, Pavir.7KG111900, Pavir.7KG112000, Pavir.7KG112900, Pavir.7KG113800, Pavir.7KG115300, Pavir.7KG115800, Pavir.7KG116100, Pavir.7KG117500, Pavir.7KG118000, Pavir.7KG118300, Pavir.7KG118400, Pavir.7KG119000, Pavir.7KG119400, Pavir.7KG120200, Pavir.7KG121800, Pavir.7KG123100, Pavir.7KG123600, Pavir.7KG124100,
Pavir.7KG125000, Pavir.7KG125100, Pavir.7KG125300, Pavir.7KG126300, Pavir.7KG127900, Pavir.7KG128400, Pavir.7KG128700, Pavir.7KG130200, Pavir.7KG130700, Pavir.7KG130800, Pavir.7KG131300, Pavir.7KG131900, Pavir.7KG132100, Pavir.7KG132300, Pavir.7KG132600, Pavir.7KG133300, Pavir.7KG133400, Pavir.7KG133500, Pavir.7KG133700, Pavir.7KG134100, Pavir.7KG135300, Pavir.7KG135500, Pavir.7KG135600, Pavir.7KG137100, Pavir.7KG137700,
Pavir.7KG138600, Pavir.7KG138800, Pavir.7KG139000, Pavir.7KG139200, Pavir.7KG139700, Pavir.7KG142600, Pavir.7KG142700, Pavir.7KG143600, Pavir.7KG143700, Pavir.7KG144900, Pavir.7KG145300, Pavir.7KG145600, Pavir.7KG145900, Pavir.7KG146000, Pavir.7KG146100, Pavir.7KG147500, Pavir.7KG148100, Pavir.7KG149500, Pavir.7KG149800, Pavir.7KG150900, Pavir.7KG151200, Pavir.7KG151300, Pavir.7KG152000, Pavir.7KG154700, Pavir.7KG155100,
Pavir.7KG155400, Pavir.7KG156600, Pavir.7KG157100, Pavir.7KG157200, Pavir.7KG158800, Pavir.7KG159700, Pavir.7KG160000, Pavir.7KG160200, Pavir.7KG160600, Pavir.7KG160800, Pavir.7KG160900, Pavir.7KG162000, Pavir.7KG162100, Pavir.7KG163000, Pavir.7KG163200, Pavir.7KG164100, Pavir.7KG164500, Pavir.7KG164700, Pavir.7KG165500, Pavir.7KG166200, Pavir.7KG166800, Pavir.7KG167500, Pavir.7KG169400, Pavir.7KG170200, Pavir.7KG171400,
Pavir.7KG173800, Pavir.7KG174800, Pavir.7KG175100, Pavir.7KG175200, Pavir.7KG175400, Pavir.7KG175800, Pavir.7KG176200, Pavir.7KG176400, Pavir.7KG176900, Pavir.7KG178300, Pavir.7KG178600, Pavir.7KG180000, Pavir.7KG180400, Pavir.7KG181000, Pavir.7KG181900, Pavir.7KG182200, Pavir.7KG182400, Pavir.7KG183900, Pavir.7KG184100, Pavir.7KG185000, Pavir.7KG185600, Pavir.7KG186000, Pavir.7KG187200, Pavir.7KG187900, Pavir.7KG188900,
Pavir.7KG189300, Pavir.7KG190300, Pavir.7KG191100, Pavir.7KG192000, Pavir.7KG192700, Pavir.7KG192800, Pavir.7KG193600, Pavir.7KG194100, Pavir.7KG194200, Pavir.7KG194900, Pavir.7KG196100, Pavir.7KG196200, Pavir.7KG196900, Pavir.7KG197000, Pavir.7KG197300, Pavir.7KG197400, Pavir.7KG198700, Pavir.7KG199900, Pavir.7KG201500, Pavir.7KG201600, Pavir.7KG202700, Pavir.7KG203000, Pavir.7KG204300, Pavir.7KG204500, Pavir.7KG204700,
Pavir.7KG205100, Pavir.7KG205300, Pavir.7KG205500, Pavir.7KG205600, Pavir.7KG205900, Pavir.7KG206000, Pavir.7KG206800, Pavir.7KG208600, Pavir.7KG208800, Pavir.7KG209600, Pavir.7KG210100, Pavir.7KG211300, Pavir.7KG211400, Pavir.7KG211700, Pavir.7KG211900, Pavir.7KG212300, Pavir.7KG215300, Pavir.7KG216700, Pavir.7KG216800, Pavir.7KG217000, Pavir.7KG218400, Pavir.7KG219200, Pavir.7KG220100, Pavir.7KG220200, Pavir.7KG220600,
Pavir.7KG220700, Pavir.7KG221100, Pavir.7KG221200, Pavir.7KG223200, Pavir.7KG223300, Pavir.7KG224000, Pavir.7KG224100, Pavir.7KG224700, Pavir.7KG225500, Pavir.7KG226300, Pavir.7KG226400, Pavir.7KG226500, Pavir.7KG227400, Pavir.7KG227600, Pavir.7KG227900, Pavir.7KG228000, Pavir.7KG229500, Pavir.7KG232000, Pavir.7KG232900, Pavir.7KG233100, Pavir.7KG233300, Pavir.7KG234800, Pavir.7KG235100, Pavir.7KG235700, Pavir.7KG236100,
Pavir.7KG236300, Pavir.7KG236900, Pavir.7KG237600, Pavir.7KG237700, Pavir.7KG239000, Pavir.7KG239100, Pavir.7KG239300, Pavir.7KG239400, Pavir.7KG239700, Pavir.7KG240100, Pavir.7KG240400, Pavir.7KG240900, Pavir.7KG242100, Pavir.7KG242300, Pavir.7KG242400, Pavir.7KG243500, Pavir.7KG244000, Pavir.7KG244200, Pavir.7KG244400, Pavir.7KG246600, Pavir.7KG247100, Pavir.7KG247300, Pavir.7KG247500, Pavir.7KG247700, Pavir.7KG248100,
Pavir.7KG248500, Pavir.7KG249200, Pavir.7KG249700, Pavir.7KG250200, Pavir.7KG250600, Pavir.7KG251300, Pavir.7KG252800, Pavir.7KG253000, Pavir.7KG253300, Pavir.7KG253700, Pavir.7KG253900, Pavir.7KG254000, Pavir.7KG254400, Pavir.7KG255300, Pavir.7KG256400, Pavir.7KG257000, Pavir.7KG257100, Pavir.7KG257600, Pavir.7KG257700, Pavir.7KG258600, Pavir.7KG258700, Pavir.7KG259400, Pavir.7KG259600, Pavir.7KG259700, Pavir.7KG260200,
Pavir.7KG261400, Pavir.7KG262200, Pavir.7KG262300, Pavir.7KG262600, Pavir.7KG263100, Pavir.7KG263300, Pavir.7KG265200, Pavir.7KG266100, Pavir.7KG267200, Pavir.7KG267300, Pavir.7KG267600, Pavir.7KG267700, Pavir.7KG268500, Pavir.7KG269100, Pavir.7KG269300, Pavir.7KG270100, Pavir.7KG270500, Pavir.7KG270800, Pavir.7KG271500, Pavir.7KG273300, Pavir.7KG275200, Pavir.7KG277100, Pavir.7KG277800, Pavir.7KG278000, Pavir.7KG278200,
Pavir.7KG278800, Pavir.7KG278900, Pavir.7KG279400, Pavir.7KG281200, Pavir.7KG282800, Pavir.7KG283200, Pavir.7KG283300, Pavir.7KG284400, Pavir.7KG286200, Pavir.7KG286300, Pavir.7KG287200, Pavir.7KG287900, Pavir.7KG288200, Pavir.7KG288300, Pavir.7KG288400, Pavir.7KG288700, Pavir.7KG289000, Pavir.7KG289500, Pavir.7KG290500, Pavir.7KG290900, Pavir.7KG291300, Pavir.7KG292100, Pavir.7KG292300, Pavir.7KG293700, Pavir.7KG294100,
Pavir.7KG294800, Pavir.7KG295000, Pavir.7KG295500, Pavir.7KG295800, Pavir.7KG296900, Pavir.7KG297500, Pavir.7KG297600, Pavir.7KG297700, Pavir.7KG297900, Pavir.7KG298100, Pavir.7KG298700, Pavir.7KG299100, Pavir.7KG299500, Pavir.7KG300100, Pavir.7KG300700, Pavir.7KG301200, Pavir.7KG301400, Pavir.7KG301700, Pavir.7KG301800, Pavir.7KG301900, Pavir.7KG302000, Pavir.7KG302100, Pavir.7KG302500, Pavir.7KG303100, Pavir.7KG304100,
Pavir.7KG304300, Pavir.7KG305800, Pavir.7KG306900, Pavir.7KG307600, Pavir.7KG308300, Pavir.7KG308500, Pavir.7KG308700, Pavir.7KG309000, Pavir.7KG311400, Pavir.7KG311900, Pavir.7KG312800, Pavir.7KG312900, Pavir.7KG313300, Pavir.7KG313500, Pavir.7KG314000, Pavir.7KG314400, Pavir.7KG314900, Pavir.7KG315100, Pavir.7KG316400, Pavir.7KG316500, Pavir.7KG316600, Pavir.7KG317400, Pavir.7KG318000, Pavir.7KG318200, Pavir.7KG318300,
Pavir.7KG319800, Pavir.7KG320700, Pavir.7KG320900, Pavir.7KG321000, Pavir.7KG321200, Pavir.7KG321400, Pavir.7KG321900, Pavir.7KG322100, Pavir.7KG323600, Pavir.7KG324100, Pavir.7KG324300, Pavir.7KG325200, Pavir.7KG328200, Pavir.7KG329100, Pavir.7KG329700, Pavir.7KG333300, Pavir.7KG333500, Pavir.7KG334900, Pavir.7KG335300, Pavir.7KG335600, Pavir.7KG337900, Pavir.7KG338400, Pavir.7KG338500, Pavir.7KG339200, Pavir.7KG339700,
Pavir.7KG341000, Pavir.7KG341100, Pavir.7KG341200, Pavir.7KG341400, Pavir.7KG342000, Pavir.7KG343500, Pavir.7KG344600, Pavir.7KG344900, Pavir.7KG345000, Pavir.7KG345300, Pavir.7KG346100, Pavir.7KG347800, Pavir.7KG349400, Pavir.7KG349700, Pavir.7KG351100, Pavir.7KG351300, Pavir.7KG351400, Pavir.7KG352600, Pavir.7KG353400, Pavir.7KG353800, Pavir.7KG354200, Pavir.7KG354300, Pavir.7KG355700, Pavir.7KG356000, Pavir.7KG356600,
Pavir.7KG356800, Pavir.7KG357600, Pavir.7KG358100, Pavir.7KG358300, Pavir.7KG358400, Pavir.7KG358500, Pavir.7KG360800, Pavir.7KG361000, Pavir.7KG361700, Pavir.7KG362000, Pavir.7KG362300, Pavir.7KG362600, Pavir.7KG362900, Pavir.7KG363300, Pavir.7KG363400, Pavir.7KG363700, Pavir.7KG364200, Pavir.7KG364800, Pavir.7KG365400, Pavir.7KG365700, Pavir.7KG366600, Pavir.7KG367100, Pavir.7KG368200, Pavir.7KG369000, Pavir.7KG369200,
Pavir.7KG370000, Pavir.7KG370100, Pavir.7KG370200, Pavir.7KG370300, Pavir.7KG370500, Pavir.7KG370800, Pavir.7KG371300, Pavir.7KG371600, Pavir.7KG372100, Pavir.7KG372900, Pavir.7KG373700, Pavir.7KG373800, Pavir.7KG374300, Pavir.7KG374500, Pavir.7KG375800, Pavir.7KG377000, Pavir.7KG377300, Pavir.7KG377400, Pavir.7KG377900, Pavir.7KG380600, Pavir.7KG382100, Pavir.7KG383800, Pavir.7KG384400, Pavir.7KG385000, Pavir.7KG385800,
Pavir.7KG385900, Pavir.7KG386500, Pavir.7KG386800, Pavir.7KG386900, Pavir.7KG387700, Pavir.7KG388100, Pavir.7KG388200, Pavir.7KG388400, Pavir.7KG389100, Pavir.7KG389300, Pavir.7KG390300, Pavir.7KG390400, Pavir.7KG391000, Pavir.7KG391800, Pavir.7KG391900, Pavir.7KG392100, Pavir.7KG392700, Pavir.7KG392800, Pavir.7KG392900, Pavir.7KG393600, Pavir.7KG393700, Pavir.7KG393800, Pavir.7KG394000, Pavir.7KG394600, Pavir.7KG395200,
Pavir.7KG395600, Pavir.7KG395700, Pavir.7KG396000, Pavir.7KG396400, Pavir.7KG398200, Pavir.7KG398300, Pavir.7KG399000, Pavir.7KG399100, Pavir.7KG399200, Pavir.7KG400500, Pavir.7KG400700, Pavir.7KG402200, Pavir.7KG402400, Pavir.7KG402900, Pavir.7KG403000, Pavir.7KG403500, Pavir.7KG403800, Pavir.7KG404300, Pavir.7KG404700, Pavir.7KG406200, Pavir.7KG406900, Pavir.7KG407400, Pavir.7KG407700, Pavir.7KG408800, Pavir.7KG409400,
Pavir.7KG410700, Pavir.7KG412100, Pavir.7KG412300, Pavir.7KG412700, Pavir.7KG413000, Pavir.7KG413100, Pavir.7KG413500, Pavir.7KG413600, Pavir.7KG413700, Pavir.7KG414400, Pavir.7KG414700, Pavir.7KG414800, Pavir.7KG414900, Pavir.7KG415100, Pavir.7KG415500, Pavir.7KG415800, Pavir.7KG416300, Pavir.7KG416600, Pavir.7KG416700, Pavir.7KG416800, Pavir.7KG421100, Pavir.7KG421500, Pavir.7KG422300, Pavir.7KG422400, Pavir.7KG422500,
Pavir.7KG422600, Pavir.7KG423400, Pavir.7KG425200, Pavir.7KG425600, Pavir.7KG427200, Pavir.7KG427400, Pavir.7KG428300, Pavir.7KG429700, Pavir.7KG430000, Pavir.7KG430100, Pavir.7KG430500, Pavir.7KG430600, Pavir.7KG431000, Pavir.7KG431300, Pavir.7KG431700, Pavir.7KG431800, Pavir.7KG432100, Pavir.7KG432900, Pavir.7KG433000, Pavir.7KG433600, Pavir.7KG433800, Pavir.7KG435100, Pavir.7KG435400, Pavir.7NG000400, Pavir.7NG000600,
Pavir.7NG001200, Pavir.7NG001900, Pavir.7NG002000, Pavir.7NG002200, Pavir.7NG002900, Pavir.7NG004400, Pavir.7NG004600, Pavir.7NG005200, Pavir.7NG005500, Pavir.7NG005700, Pavir.7NG006200, Pavir.7NG008400, Pavir.7NG008600, Pavir.7NG008800, Pavir.7NG009900, Pavir.7NG010100, Pavir.7NG010300, Pavir.7NG014200, Pavir.7NG015400, Pavir.7NG016700, Pavir.7NG017000, Pavir.7NG020800, Pavir.7NG020900, Pavir.7NG021000, Pavir.7NG022600,
Pavir.7NG023200, Pavir.7NG024000, Pavir.7NG024500, Pavir.7NG025100, Pavir.7NG025500, Pavir.7NG025700, Pavir.7NG026200, Pavir.7NG026300, Pavir.7NG026800, Pavir.7NG027900, Pavir.7NG028400, Pavir.7NG028700, Pavir.7NG030200, Pavir.7NG030900, Pavir.7NG033100, Pavir.7NG034700, Pavir.7NG035000, Pavir.7NG035200, Pavir.7NG036500, Pavir.7NG036700, Pavir.7NG037900, Pavir.7NG038900, Pavir.7NG039800, Pavir.7NG040900, Pavir.7NG041000,
Pavir.7NG041400, Pavir.7NG042300, Pavir.7NG043300, Pavir.7NG044500, Pavir.7NG044800, Pavir.7NG045100, Pavir.7NG045600, Pavir.7NG046000, Pavir.7NG046900, Pavir.7NG047100, Pavir.7NG048700, Pavir.7NG049200, Pavir.7NG050000, Pavir.7NG050200, Pavir.7NG050300, Pavir.7NG051000, Pavir.7NG051100, Pavir.7NG051600, Pavir.7NG052400, Pavir.7NG052500, Pavir.7NG053700, Pavir.7NG054600, Pavir.7NG054800, Pavir.7NG055200, Pavir.7NG055800,
Pavir.7NG056100, Pavir.7NG056500, Pavir.7NG057600, Pavir.7NG058000, Pavir.7NG058400, Pavir.7NG058500, Pavir.7NG058600, Pavir.7NG060600, Pavir.7NG061700, Pavir.7NG062000, Pavir.7NG062600, Pavir.7NG062700, Pavir.7NG063800, Pavir.7NG064400, Pavir.7NG065100, Pavir.7NG065900, Pavir.7NG066200, Pavir.7NG067800, Pavir.7NG070500, Pavir.7NG071100, Pavir.7NG071400, Pavir.7NG071800, Pavir.7NG072500, Pavir.7NG072900, Pavir.7NG073100,
Pavir.7NG073200, Pavir.7NG075400, Pavir.7NG076000, Pavir.7NG078400, Pavir.7NG078600, Pavir.7NG079000, Pavir.7NG079800, Pavir.7NG080700, Pavir.7NG081000, Pavir.7NG081400, Pavir.7NG082100, Pavir.7NG082600, Pavir.7NG082700, Pavir.7NG083500, Pavir.7NG083600, Pavir.7NG084100, Pavir.7NG084200, Pavir.7NG084800, Pavir.7NG086400, Pavir.7NG086500, Pavir.7NG087200, Pavir.7NG088900, Pavir.7NG089000, Pavir.7NG089200, Pavir.7NG090100,
Pavir.7NG090800, Pavir.7NG092800, Pavir.7NG094400, Pavir.7NG097400, Pavir.7NG097800, Pavir.7NG098200, Pavir.7NG099600, Pavir.7NG101100, Pavir.7NG101300, Pavir.7NG101500, Pavir.7NG101900, Pavir.7NG102300, Pavir.7NG102600, Pavir.7NG102900, Pavir.7NG103000, Pavir.7NG103400, Pavir.7NG103600, Pavir.7NG104800, Pavir.7NG105200, Pavir.7NG105400, Pavir.7NG106100, Pavir.7NG106200, Pavir.7NG106800, Pavir.7NG107000, Pavir.7NG107100,
Pavir.7NG108100, Pavir.7NG108200, Pavir.7NG108300, Pavir.7NG108600, Pavir.7NG109700, Pavir.7NG109900, Pavir.7NG110400, Pavir.7NG111300, Pavir.7NG111700, Pavir.7NG112100, Pavir.7NG114100, Pavir.7NG114500, Pavir.7NG114700, Pavir.7NG115300, Pavir.7NG117000, Pavir.7NG117500, Pavir.7NG117600, Pavir.7NG118900, Pavir.7NG119000, Pavir.7NG119200, Pavir.7NG119800, Pavir.7NG120000, Pavir.7NG120400, Pavir.7NG120600, Pavir.7NG121000,
Pavir.7NG121600, Pavir.7NG121900, Pavir.7NG122000, Pavir.7NG122500, Pavir.7NG122800, Pavir.7NG122900, Pavir.7NG124800, Pavir.7NG125200, Pavir.7NG125300, Pavir.7NG125800, Pavir.7NG126100, Pavir.7NG127900, Pavir.7NG128700, Pavir.7NG129200, Pavir.7NG129300, Pavir.7NG129600, Pavir.7NG131500, Pavir.7NG131600, Pavir.7NG132100, Pavir.7NG132700, Pavir.7NG132900, Pavir.7NG133200, Pavir.7NG133700, Pavir.7NG134100, Pavir.7NG135900,
Pavir.7NG137600, Pavir.7NG137700, Pavir.7NG138000, Pavir.7NG138100, Pavir.7NG138700, Pavir.7NG138800, Pavir.7NG139200, Pavir.7NG139600, Pavir.7NG140000, Pavir.7NG140600, Pavir.7NG140700, Pavir.7NG141100, Pavir.7NG142700, Pavir.7NG143300, Pavir.7NG144100, Pavir.7NG144400, Pavir.7NG144500, Pavir.7NG144800, Pavir.7NG146100, Pavir.7NG146300, Pavir.7NG146600, Pavir.7NG147300, Pavir.7NG147700, Pavir.7NG147800, Pavir.7NG149300,
Pavir.7NG149900, Pavir.7NG150300, Pavir.7NG152200, Pavir.7NG152400, Pavir.7NG155900, Pavir.7NG156000, Pavir.7NG156400, Pavir.7NG156700, Pavir.7NG157100, Pavir.7NG158500, Pavir.7NG158800, Pavir.7NG158900, Pavir.7NG159500, Pavir.7NG160900, Pavir.7NG161100, Pavir.7NG163300, Pavir.7NG163900, Pavir.7NG164300, Pavir.7NG164500, Pavir.7NG165100, Pavir.7NG165800, Pavir.7NG165900, Pavir.7NG166300, Pavir.7NG166600, Pavir.7NG167100,
Pavir.7NG168800, Pavir.7NG171800, Pavir.7NG173200, Pavir.7NG174600, Pavir.7NG175100, Pavir.7NG175200, Pavir.7NG175600, Pavir.7NG176400, Pavir.7NG177400, Pavir.7NG177900, Pavir.7NG178900, Pavir.7NG179900, Pavir.7NG180000, Pavir.7NG180100, Pavir.7NG180800, Pavir.7NG182200, Pavir.7NG182500, Pavir.7NG183600, Pavir.7NG183700, Pavir.7NG183900, Pavir.7NG184200, Pavir.7NG185000, Pavir.7NG185900, Pavir.7NG186600, Pavir.7NG186800,
Pavir.7NG186900, Pavir.7NG188200, Pavir.7NG188800, Pavir.7NG189000, Pavir.7NG190300, Pavir.7NG190400, Pavir.7NG190800, Pavir.7NG191300, Pavir.7NG191900, Pavir.7NG192000, Pavir.7NG192400, Pavir.7NG193400, Pavir.7NG194200, Pavir.7NG195200, Pavir.7NG195900, Pavir.7NG197800, Pavir.7NG197900, Pavir.7NG198600, Pavir.7NG198700, Pavir.7NG198900, Pavir.7NG201100, Pavir.7NG201200, Pavir.7NG201400, Pavir.7NG203900, Pavir.7NG204700,
Pavir.7NG205100, Pavir.7NG206200, Pavir.7NG208600, Pavir.7NG209100, Pavir.7NG209200, Pavir.7NG209700, Pavir.7NG210300, Pavir.7NG210600, Pavir.7NG211100, Pavir.7NG212100, Pavir.7NG212400, Pavir.7NG213000, Pavir.7NG213500, Pavir.7NG214000, Pavir.7NG214200, Pavir.7NG214500, Pavir.7NG215500, Pavir.7NG216900, Pavir.7NG217900, Pavir.7NG218500, Pavir.7NG219500, Pavir.7NG220000, Pavir.7NG220900, Pavir.7NG222100, Pavir.7NG222500
